Lipid metabolism > glycerolipid biosynthesis > phosphatidate > endoplasmic reticulum phosphatidate biosynthesis > glycerol-3-phosphate acyltransferase (GPAT9)
Aegilops tauschii, MapMan bin assignment (PLAZA 5.0)

Identifier: 5.2.1.2.3
Parent bin: Lipid metabolism > glycerolipid biosynthesis > phosphatidate > endoplasmic reticulum phosphatidate biosynthesis

Genes assigned to this bin (1):
- AET2Gv20467600
